# Bacterial secretion system - Coprothermobacter proteolyticus
KEGG pathway cpo03070
Organism: Coprothermobacter proteolyticus (Prokaryotes > Bacteria > Coprothermobacterota > Coprothermobacter)
The steps and any description are KEGG's general ones. This genome's genes are matched to them by orthology.
Class: Environmental Information Processing > Membrane transport

Gram-negative bacteria secrete a wide range of proteins whose functions include biogenesis of organelles, such as pilli and flagella, nutrient acquisition, virulence, and efflux of drugs and other toxins. Six distinct secretion systems have been shown to mediate protein export through the inner and outer membranes of Gram-negative bacteria. These pathways are highly conserved throughout the Gram-negative bacterial species. In Gram-positive bacteria, secreted proteins are commonly translocated across the single membrane by the Sec pathway or the two-arginine (Tat) pathway.

Genes:
* COPRO5265_1055: hypothetical protein [K02456]
* COPRO5265_0596: hypothetical protein [K02456]
* COPRO5265_0898: protein-export membrane protein SecD [K03072]
* COPRO5265_0897: protein-export membrane protein SecF [K03074]
* COPRO5265_0954: preprotein translocase subunit SecE [K03073]
* COPRO5265_0731: preprotein translocase subunit SecG [K03075]
* COPRO5265_0993: preprotein translocase subunit SecY [K03076]
* COPRO5265_1046: membrane protein OxaA 1 [K03217]
* secA (COPRO5265_0970): preprotein translocase subunit SecA [K03070; EC 7.4.2.8]
* COPRO5265_0504: cell division protein FtsY [K03110]
* COPRO5265_0698: signal recognition particle [K03106; EC 3.6.5.4]
